Organism: Pan troglodytes

Receptors in cell-cell communication lists:
- CD36: listed by ConnectomeDB2025; inferred from the human pair; PMID 36178190

Ligand: NRN1